# Protein modification > cysteine disulfide formation > mitochondrion

Organism: Oryza sativa Kitaake
Source: MapMan bin assignment (PLAZA 5.0)

Protein modification > cysteine disulfide formation > mitochondrion > sulfhydryl oxidase (ERV1) (1):
OsKitaake03g081300

Protein modification > cysteine disulfide formation > mitochondrion > disulfide carrier protein (MIA40) (1):
- OsKitaake04g202800

Identifier: 18.12.3
Parent bin: Protein modification > cysteine disulfide formation
Child terms with annotated genes: Protein modification > cysteine disulfide formation > mitochondrion > sulfhydryl oxidase (ERV1) (1); Protein modification > cysteine disulfide formation > mitochondrion > disulfide carrier protein (MIA40) (1)
